Glycerophospholipid metabolism - Streptomyces rochei
KEGG pathway srj00564
Organism: Streptomyces rochei (Prokaryotes > Bacteria > Actinomycetota > Streptomyces)
The steps and any description are KEGG's general ones. This genome's genes are matched to them by orthology.
Class: Metabolism > Lipid metabolism

Phosphatidylethanolamine (PE) biosynthesis, PA => PS => PE (module M00093, complete in this genome)
1) Phosphatidate => CDP-diacylglycerol. CTP + Phosphatidate <=> Diphosphate + CDP-diacylglycerol (R01799, EC 2.7.7.41). Catalysed by phosphatidate cytidylyltransferase: SRO_2202.
2) CDP-diacylglycerol => Phosphatidylserine. CDP-diacylglycerol + L-Serine <=> CMP + Phosphatidylserine (R01800, EC 2.7.8.8). Catalysed by CDP-diacylglycerol---serine O-phosphatidyltransferase: SRO_1432.
3) Phosphatidylserine => Phosphatidylethanolamine. Phosphatidylserine <=> Phosphatidylethanolamine + CO2 (R02055, EC 4.1.1.65). Catalysed by phosphatidylserine decarboxylase: SRO_1431.

Further reactions
1,2-Diacyl-sn-glycerol => Phosphatidate. ATP + 1,2-Diacyl-sn-glycerol <=> ADP + Phosphatidate (R02240, EC 2.7.1.107). Catalysed by diacylglycerol kinase (ATP): SRO_1821.
Phosphatidylcholine => Choline phosphate + 1,2-Diacyl-sn-glycerol. Phosphatidylcholine + H2O <=> 1,2-Diacyl-sn-glycerol + Choline phosphate (R01312, EC 3.1.4.3). Catalysed by phospholipase C: SRO_1260, SRO_4711, SRO_6668, SRO_6951.
sn-Glycero-3-phosphocholine => sn-Glycerol 3-phosphate + Choline. sn-Glycero-3-phosphocholine + H2O <=> Choline + sn-Glycerol 3-phosphate (R01030, EC 3.1.4.46). Catalysed by glycerophosphoryl diester phosphodiesterase: SRO_2176, SRO_3764, SRO_5508, SRO_5914, SRO_6062, SRO_6458.
sn-Glycerol 3-phosphate <=> Glycerone phosphate. sn-Glycerol 3-phosphate + NAD+ <=> Glycerone phosphate + NADH + H+ (R00842, EC 1.1.1.94). Catalysed by glycerol-3-phosphate dehydrogenase (NAD(P)+): SRO_2264.
1-Acyl-sn-glycerol 3-phosphate => Phosphatidate. Phosphatidate + CoA <=> 1-Acyl-sn-glycerol 3-phosphate + Acyl-CoA (R02241, EC 2.3.1.51). Catalysed by 1-acyl-sn-glycerol-3-phosphate acyltransferase: SRO_5338, SRO_5711, SRO_5913, SRO_6236.
Glycerone phosphate => sn-Glycerol 1-phosphate. sn-Glycerol 1-phosphate + NAD+ <=> Glycerone phosphate + NADH + H+ (R05679, EC 1.1.1.261). Catalysed by glycerol-1-phosphate dehydrogenase [NAD(P)+]: SRO_1209, SRO_4864.
Glycerone phosphate => sn-Glycerol 1-phosphate. sn-Glycerol 1-phosphate + NADP+ <=> Glycerone phosphate + NADPH + H+ (R05680, EC 1.1.1.261). Catalysed by glycerol-1-phosphate dehydrogenase [NAD(P)+]: SRO_1209, SRO_4864.
sn-Glycerol 3-phosphate <=> Glycerone phosphate. sn-Glycerol 3-phosphate + NADP+ <=> Glycerone phosphate + NADPH + H+ (R00844, EC 1.1.1.94). Catalysed by glycerol-3-phosphate dehydrogenase (NAD(P)+): SRO_2264.
sn-Glycerol 3-phosphate <=> Glycerone phosphate. sn-Glycerol 3-phosphate + FAD <=> Glycerone phosphate + FADH2 (R00848, EC 1.1.5.3). Catalysed by glycerol-3-phosphate dehydrogenase: SRO_1045, SRO_2976, SRO_5807, SRO_6977.
Phosphatidylethanolamine => Ethanolamine phosphate + 1,2-Diacyl-sn-glycerol. Phosphatidylethanolamine + H2O <=> 1,2-Diacyl-sn-glycerol + Ethanolamine phosphate (R02052, EC 3.1.4.3). Catalysed by phospholipase C: SRO_1260, SRO_4711, SRO_6668, SRO_6951.
sn-Glycero-3-phosphoethanolamine => Ethanolamine + sn-Glycerol 3-phosphate. sn-Glycero-3-phosphoethanolamine + H2O <=> Ethanolamine + sn-Glycerol 3-phosphate (R01470, EC 3.1.4.46). Catalysed by glycerophosphoryl diester phosphodiesterase: SRO_2176, SRO_3764, SRO_5508, SRO_5914, SRO_6062, SRO_6458.
CDP-diacylglycerol => Phosphatidate. CDP-diacylglycerol + H2O <=> CMP + Phosphatidate (R01797, EC 3.6.1.26). Catalysed by CDP-diacylglycerol pyrophosphatase: SRO_0191, SRO_5253.
CDP-diacylglycerol => Phosphatidylglycerophosphate. CDP-diacylglycerol + sn-Glycerol 3-phosphate <=> CMP + Phosphatidylglycerophosphate (R01801, EC 2.7.8.5). Catalysed by CDP-diacylglycerol---glycerol-3-phosphate 3-phosphatidyltransferase: SRO_2096.
Phosphatidylglycerol => 1,2-Diacyl-sn-glycerol + 1,2-Diacyl-sn-glycerol. Phosphatidylglycerol + H2O <=> 1,2-Diacyl-sn-glycerol + sn-Glycerol 3-phosphate (R02027, EC 3.1.4.3). Catalysed by phospholipase C: SRO_1260, SRO_4711, SRO_6668, SRO_6951.
CDP-diacylglycerol + Phosphatidylglycerol => Cardiolipin. Phosphatidylglycerol + CDP-diacylglycerol <=> Cardiolipin + CMP (R02030, EC 2.7.8.41). Catalysed by cardiolipin synthase (CMP-forming): SRO_6101.
Phosphatidylglycerol => Cardiolipin. 2 Phosphatidylglycerol <=> Cardiolipin + Glycerol (R07390, EC 2.7.8.-). Catalysed by cardiolipin synthase A/B: SRO_7165.

Modules complete in this genome
Phosphatidylethanolamine (PE) biosynthesis, PA => PS => PE (M00093)
